Organism: Oryza sativa japonica
Source: OryzaCyc PMN 17 (computationally predicted pathway/genome database)

Reactions in order:
1. 4-aminobutanoate + 2-oxoglutarate <=> succinate semialdehyde + L-glutamate (EC 2.6.1.19)
   enzyme: 4-aminobutyrate--2-oxoglutarate transaminase, encoded by Os08g0205900, Os10g0213100, Os04g0614600
2. succinate semialdehyde + H2O + NAD+ => succinate + NADH + 2 H+ (EC 1.2.1.24)
   enzyme: succinate-semialdehyde dehydrogenase (NAD(+)), encoded by Os02g0173900

Genes (4): Os08g0205900, Os10g0213100, Os04g0614600, Os02g0173900

Pathway name: 4-aminobutanoate degradation I

Identifier: PWY-6535
Pathway class: 4-Aminobutanoate Degradation
References: PMID 15003233, 13044808, 18713763

Summary:
Supporting evidence for this pathway in Oryza sativa Japonica Group: This pathway is on the list of Accept-If-Predicted Pathways (AIPP) generated for the COMET project, which includes pathways that are present widely throughout the plant kingdom. The AIPP list contains pathways that are automatically accepted if they are predicted for any plant species database. However, AIPP pathways are not automatically imported into databases if they are not predicted by the Pathologic program. Summary from MetaCyc: General Background 4-aminobutanoate (GABA) is the major inhibitory neurotransmitter in the mammalian brain. Recent findings suggest that GABA has a role as a signal molecule in plants as well [PMID 15003233]. In animals and plants GABA is produced by the cytosolic enzyme glutamate decarboxylase. The most common path for GABA degradation involves transamination to succinate semialdehyde, followed by oxidation to succinate. Diiferent variants of both enzymes are known. The amino-group acceptor for the transamination can be either 2-oxoglutarate (e.g. in mammalian brain [PMID 13044808]) or pyruvate (e.g. in the plant Arabidopsis thaliana ). Different variants of the second enzyme, succinate semialdehyde dehydrogenase, were shown to possess different cofactor requirement, for either NAD+, NADP+, or NAD(P)+. The action of glutamate decarboxylase, γ-aminobutyrate aminotransferase and succinate semialdehyde dehydrogenase, combined, defines a short pathway known as the "GABA shunt", since it can channel glutamate into the TCA cycle I (prokaryotic), bypassing two steps of that cycle. While there is no evidence for a special role for GABA in bacteria, the capabillity to degrade it exists in many strains. GABA is present in the environment as a product of plant and animal tissue decay, and many bacteria can synthesize GABA as an intermediate in the degradation of putrescine (see putrescine degradation). The first indication for a bacterial pathway for GABA degradation was found in Pseudomonas fluorescens [PMID 13654294, 13654295]. While some organisms, like Pseudomonas fluorescens, can grow on GABA as the sole carbon and nitrogen source, others, such as Bacillus subtilis, can grow on it only as a nitrogen source [PMID 8951816, 12123465]. About This Pathway This variant of the pathway includes a 2-oxoglutarate-dependent 4-aminobutyrate transaminase and an NAD+-dependent dehydrogenase. This combination of enzymes has been documented in bacteria and animals and in some plants. The transaminase found in animals and bacteria utilizes 2-oxoglutarate (e.g. in mammalian brain [PMID 13044808]). While this form of enzyme appears to be a minor form in plants, studies of ripening tomatoes have shown that in this plant 2-oxoglutarate-dependent activity is significantly higher (4200 times) than pyruvate-dependent activity [PMID 18713763]. Regarding the hydrogenase, NAD-specific variant have been studied from many bacteria, fungi, plants and animals [PMID 6995433, 18713763, 3190233].
